Pathway: Base excision repair - Corynebacterium halotolerans
KEGG pathway chn03410
Organism: Corynebacterium halotolerans (Prokaryotes > Bacteria > Actinomycetota > Corynebacterium)
Genes are placed on KEGG's reference pathway by orthology. The organism may not use every step.
Class: Genetic Information Processing > Replication and repair

[Genes]
  A605_01650: hypothetical protein [K10773; EC 3.2.2.-, 4.2.99.18]
  A605_06650: uracil-DNA glycosylase [K03648; EC 3.2.2.27]
  A605_12135: hypothetical protein [K03575; EC 3.2.2.31]
  A605_00935: 3-methyladenine DNA glycosylase [K03652; EC 3.2.2.21]
  A605_09085: Formamidopyrimidine-DNA glycosylase [K10563; EC 3.2.2.23, 4.2.99.18]
  A605_13605: DNA-formamidopyrimidine glycosylase [K10563; EC 3.2.2.23, 4.2.99.18]
  A605_04185: hypothetical protein [K05522; EC 3.2.2.-, 4.2.99.18]
  A605_04405: DNA-3-methyladenine glycosylase I [K01246; EC 3.2.2.20]
  A605_05355: G/U mismatch-specific DNA glycosylase [K03649; EC 3.2.2.28]
  A605_03165: exodeoxyribonuclease [K01142; EC 3.1.11.2]
  A605_12460: hypothetical protein [K01142; EC 3.1.11.2]
  A605_06720: DNA polymerase I [K02335; EC 2.7.7.7]
  ligA (A605_06330): NAD-dependent DNA ligase LigA [K01972; EC 6.5.1.2]
